Glycerolipid metabolism in Frankia discariae BCU110501
Subsystem of EMBL GEMs Frankia discariae BCU110501, a genome-scale metabolic model of Frankia discariae BCU110501. It holds 3 reactions and 2 genes.
The model file names no subsystems; reactions are grouped by the subsystem or pathway that their identifiers have in BiGG, VMH, KEGG or MetaCyc, so a group may be only a fragment of its pathway.

- D-Glyceraldehyde + H+ + Nicotinamide adenine dinucleotide phosphate - reduced => Glycerol + Nicotinamide adenine dinucleotide phosphate in the cytosol. Alcohol dehydrogenase  glycerol  NADP (EC 1.1.1.72), encoded by WP_035750084.1.
- ATP + Dihydroxyacetone => ADP + Dihydroxyacetone phosphate + H+ in the cytosol. Dihydroxyacetone kinase (EC 2.7.1.29), no gene assigned.
- D-Glyceraldehyde + H2O + Nicotinamide adenine dinucleotide => (R)-Glycerate + 2 H+ + Nicotinamide adenine dinucleotide - reduced in the cytosol. D-Glyceraldehyde dehydrogenase (EC 1.2.1.3), encoded by WP_018501698.1.